A KEGG organism pathway
Organism: Chryseobacterium bernardetii (Prokaryotes > Bacteria > Bacteroidota > Chryseobacterium)
Genes are placed on KEGG's reference pathway by orthology. The organism may not use every step.

Reactions:
* 5-Oxopentanoate <=> Glutarate. 5-Oxopentanoate + NAD+ + H2O <=> Glutarate + NADH + H+ (R02401, EC 1.2.1.20). Catalysed by succinate-semialdehyde dehydrogenase / glutarate-semialdehyde dehydrogenase: EG339_03030.
* Glutaryl-CoA => Crotonoyl-CoA. Glutaryl-CoA + Electron-transferring flavoprotein <=> Crotonoyl-CoA + Reduced electron-transferring flavoprotein + CO2 (R02488, EC 1.3.8.6). Catalysed by glutaryl-CoA dehydrogenase: EG339_04480, EG339_16530.
* Acetoacetyl-CoA => Acetyl-CoA. 2 Acetyl-CoA <=> CoA + Acetoacetyl-CoA (R00238, EC 2.3.1.9). Catalysed by acetyl-CoA C-acetyltransferase: EG339_06720, EG339_16870, EG339_18985.
* L-2-Aminoadipate 6-semialdehyde <=> L-2-Aminoadipate (R13037). Catalysed by L-aminoadipate-semialdehyde dehydrogenase: EG339_17405.
* [Dihydrolipoyllysine-residue succinyltransferase] S-glutaryldihydrolipoyllysine => Glutaryl-CoA. Glutaryl-CoA + Enzyme N6-(dihydrolipoyl)lysine <=> CoA + [Dihydrolipoyllysine-residue succinyltransferase] S-glutaryldihydrolipoyllysine (R02571, EC 2.3.1.61). Catalysed by 2-oxoglutarate dehydrogenase E2 component (dihydrolipoamide succinyltransferase): EG339_19150, odhB (EG339_19240).
* Enzyme N6-(dihydrolipoyl)lysine => Enzyme N6-(lipoyl)lysine. Enzyme N6-(dihydrolipoyl)lysine + NAD+ <=> Enzyme N6-(lipoyl)lysine + NADH + H+ (R07618, EC 1.8.1.4). Catalysed by dihydrolipoyl dehydrogenase: lpdA (EG339_19505), lpdA (EG339_21865).
* 4-Trimethylammoniobutanal => 4-Trimethylammoniobutanoate. 4-Trimethylammoniobutanal + NAD+ + H2O <=> 4-Trimethylammoniobutanoate + NADH + H+ (R03283, EC 1.2.1.3). Catalysed by aldehyde dehydrogenase (NAD+): EG339_19210.

Name of this pathway: Lysine degradation - Chryseobacterium bernardetii
KEGG pathway cben00310
Class: Metabolism > Amino acid metabolism
